vernolate biosynthesis II

Organism: Amborella trichopoda
Source: AmborellaCyc enzyme list, placed on PMN pathways by enzyme name (computationally predicted pathway/genome database)

Identifier: PWY-7634
Synonyms: vernolic acid biosynthesis II
Pathway class: Vernolate Biosynthesis
Linked pathways: a [glycerolipid]-linoleate -> linoleate biosynthesis I (plants)
Expected taxonomic range: Viridiplantae
Expected taxonomic range: Viridiplantae
References: PMID 8267615, 8489257, 11842164, 9572738

Summary (from the reference record of this pathway):
General Background Vernolate (vernolic acid) is an unusual fatty acid with an 18-carbon chain that contains a cis double bond at position 9 and an epoxy group at positions 12-13. This unusual fatty acid is found in high concentration (from 60 up to 75%) in seed oils of several Asteraceae genera, including Stokesia, Vernonia, and Crepis [PMID 7033990], as well as certain Euphorbiaceae species such as Euphorbia lagascae and Bernardia pulchella. Small amount of vernolate and related epoxy fatty acids are also found in Avena sativa (white oat) [PMID 18707115]. Epoxy fatty acids are valuable products and are widely used as plastisizers. The ability of the epoxy group to crosslink makes vernolate-containing oils useful in adhesives and coating materials such as paint. It can also be used as a precursor of monomeric components of nylon-11 and nylon-12. Several types of enzymes have been reported to catalyze the synthesis of vernolate from linoleate. In Crepis palaestina a fatty acid desaturase-like enzyme is responsible for the epoxidation (see vernolate biosynthesis I) [PMID 9572738]. In the plant Euphorbia lagascae two different enzymes have been described - a peroxygenase that can epoxidize free linoleate to generate vernolate [PMID 8267615, 21784965] (see vernolate biosynthesis III), and a cytochrome P450 enzyme (this pathway). About This Pathway The cytochrome P450 has been reported to act on linoleate bound to phosphatidylcholine [PMID 8489257] as well as on free linoleate [PMID 8267615]. A cDNA encoding the enzyme, CYP726A1, was isolated from Euphorbia lagascae and heterologously expressed in yeast, confirming its proposed activity [PMID 11842164]. Its epoxygenase activity was demonstrated in an in vitro enzyme assay with the labeled substrate sn-1-palmitoyl-sn-2-[1[14C]linoleoyl-phosphatidylcholine. The epoxygenase activity was also demonstrated in an in vivo assay of the transgenic yeast cells when the growth medium was supplied with either linoleate or α-linolenate [PMID 11842164].

Steps:
1. 1-palmitoyl-2-linoleoyl-phosphatidylcholine + a reduced [NADPH-hemoprotein reductase] + dioxygen => 1-palmitoyl-2-vernoloyl-phosphatidylcholine + an oxidized [NADPH-hemoprotein reductase] + H2O (EC 1.14.14.M33; RXN-11671)
   enzyme: linoleate epoxidase, encoded by V1.0_SCAFFOLD00040.202, V1.0_SCAFFOLD00040.47, V1.0_SCAFFOLD00001.175, V1.0_SCAFFOLD00062.27

Genes (4): V1.0_SCAFFOLD00040.202, V1.0_SCAFFOLD00040.47, V1.0_SCAFFOLD00001.175, V1.0_SCAFFOLD00062.27
